L-glutamate biosynthesis via GLT pathway in Psilocybe cf. subviscida

Class: Amino-acid biosynthesis. Proteins placed by automatic annotation (unreviewed entries).

Sub-pathway: L-glutamate from 2-oxoglutarate and L-glutamine (NAD(+) route)
Step 1 of 1: glutamate synthase (NADH) (EC 1.4.1.14). Genes: D9619_005858 (A0A8H5FB21)
  2 L-glutamate + NAD(+) = L-glutamine + 2-oxoglutarate + NADH + H(+) [RHEA:13753]
